# Carbon fixation pathways in prokaryotes - Thermovibrio ammonificans
KEGG pathway tam00720
Organism: Thermovibrio ammonificans (Prokaryotes > Bacteria > Aquificota > Thermovibrio)
Derived from the reference map by orthology, which does not show that the pathway is active here.
Class: Metabolism > Energy metabolism

Carbon fixation is an important pathway for autotrophs living in various environments. Plants and cyanobacteria fix CO2 as organic compounds using solar energy mainly by the reductive pentose phosphate cycle (also called Calvin cycle, Calvin-Benson cycle, or Calvin-Benson-Bassham cycle). There are, at least, five additional carbon fixation pathways known to exist in autotrophic bacteria and archaea, which differ in reducing compounds, energy source, and oxygen sensitivity of enzymes. (i) The reductive citric acid cycle (Arnon-Buchanan cycle) is found in microaerophiles and anaerobes, such as green sulfur bacteria. In one complete turn of this cycle, four molecules of CO2 are fixed by the enzymes that are sensitive to oxygen, resulting in the production of one molecule of oxaloacetate, which is itself an intermediate of the cycle. (ii) The reductive acetyl-CoA pathway (Wood-Ljungdahl pathway) is found in strictly anaerobic bacteria and archaea (Proteobacteria, Planctomycetes, Spirochaetes, and Euryarchaeota), some of which are methane-forming. A bifunctional enzyme, carbon monoxide dehydrogenase/acetyl-CoA synthase, catalyzes the reactions from CO2 to CO and from CO2 to a methyl group, and then to generate acetyl-CoA. (iii) The 3-hydroxypropionate bicycle is found in some green non-sulphur bacteria of the family Chloroflexaceae. In one complete turn of this bicycle, three molecules of bicarbonate are converted into one molecule of pyruvate. In addition, this bicycle provides the secondary benefit of useful intermediates for biosynthesis: acetyl-CoA, glyoxylate, and succinyl-CoA. (iv) The hydroxypropionate-hydroxybutyrate cycle is found in aerobic Crenarchaeota, Acidianus, Metallosphaera, and Sulfolobales. Some of the intermediates and the carboxylation reactions are the same as in the 3-hydroxypropionate bicycle. One complete turn of this cycle generates two molecules of acetyl-CoA, one of which is reutilized in the the cycle and the other is removed for cell material biosynthesis. (v) The dicarboxylate-hydroxybutyrate cycle was named after its intermediates: succinate (a kind of dicarboxylate) and hydroxybutyrate. This cycle has been found only in Ignicoccus hospitals, a strictly anaerobic hyperthermophilic archaea. Recent genome study suggests that this cycle may exist in Desulfurococcales (to which Ignicoccus belongs) and Thermoproteales (a taxon close to the origin of archaea). The first half of the cycle, from acetyl-CoA to succinate-CoA, corresponds to the reductive citric acid cycle and the latter half of the cycle, from succinate-CoA to two molecules of acetyl-CoA, corresponds to the hydroxypropionate-hydroxybutyrate cycle.

## Reductive citrate cycle (Arnon-Buchanan cycle) (module M00173, complete in this genome)
1. Acetyl-CoA => Pyruvate. 2 Reduced ferredoxin + Acetyl-CoA + CO2 + 2 H+ <=> 2 Oxidized ferredoxin + Pyruvate + CoA (R01196, EC 1.2.7.1, 1.2.7.11). Catalysed by pyruvate ferredoxin oxidoreductase alpha subunit: Theam_1393; pyruvate ferredoxin oxidoreductase beta subunit: Theam_1392; pyruvate ferredoxin oxidoreductase delta subunit: Theam_1394; pyruvate ferredoxin oxidoreductase gamma subunit: Theam_1395; 2-oxoglutarate/2-oxoacid ferredoxin oxidoreductase subunit alpha: Theam_1411, Theam_1378; 2-oxoglutarate/2-oxoacid ferredoxin oxidoreductase subunit beta: Theam_1412, Theam_1379.
2. Pyruvate => Phosphoenolpyruvate. ATP + Pyruvate + H2O <=> AMP + Phosphoenolpyruvate + Orthophosphate (R00199, EC 2.7.9.2). Catalysed by pyruvate, water dikinase: Theam_0972. Alternatively: ATP + Pyruvate + Orthophosphate <=> AMP + Phosphoenolpyruvate + Diphosphate (R00206, EC 2.7.9.1). Catalysed by pyruvate, orthophosphate dikinase: Theam_1627.
3. Phosphoenolpyruvate => Oxaloacetate. Reaction R00345. No gene is listed for this step.
Alternative to steps 2-3: Pyruvate => Oxaloacetate. ATP + Pyruvate + HCO3- <=> ADP + Orthophosphate + Oxaloacetate (R00344, EC 6.4.1.1). Catalysed by pyruvate carboxylase subunit A: Theam_1539; pyruvate carboxylase subunit B: Theam_1540.
4. Oxaloacetate => (S)-Malate. (S)-Malate + NAD+ <=> Oxaloacetate + NADH + H+ (R00342, EC 1.1.1.37). Catalysed by malate dehydrogenase: Theam_0602.
5. (S)-Malate <=> Fumarate. (S)-Malate <=> Fumarate + H2O (R01082, EC 4.2.1.2). Catalysed by fumarate hydratase subunit alpha: Theam_0603; fumarate hydratase subunit beta: Theam_0730.
6. Fumarate <=> Succinate. Quinone + Succinate <=> Hydroquinone + Fumarate (R02164, EC 1.3.5.1). Catalysed by succinate dehydrogenase flavoprotein subunit: Theam_1272; succinate dehydrogenase iron-sulfur subunit: Theam_1271; succinate dehydrogenase cytochrome b subunit: Theam_1270, Theam_1275. Alternatively: Succinate + NAD+ <=> Fumarate + NADH + H+ (R00402, EC 1.3.1.6). Catalysed by NADH-dependent fumarate reductase subunit A: Theam_1273.
7. Succinate => Succinyl-CoA. ATP + Succinate + CoA <=> ADP + Orthophosphate + Succinyl-CoA (R00405, EC 6.2.1.5). Catalysed by succinyl-CoA synthetase alpha subunit: Theam_1409; succinyl-CoA synthetase beta subunit: Theam_1408.
8. Succinyl-CoA => 2-Oxoglutarate. 2 Reduced ferredoxin + Succinyl-CoA + CO2 + 2 H+ <=> 2 Oxidized ferredoxin + 2-Oxoglutarate + CoA (R01197, EC 1.2.7.11, 1.2.7.3). Catalysed by 2-oxoglutarate/2-oxoacid ferredoxin oxidoreductase subunit alpha: Theam_1411, Theam_1378; 2-oxoglutarate/2-oxoacid ferredoxin oxidoreductase subunit beta: Theam_1412, Theam_1379; 2-oxoglutarate ferredoxin oxidoreductase subunit delta: Theam_1410; 2-oxoglutarate ferredoxin oxidoreductase subunit gamma: Theam_1413.
9. 2-Oxoglutarate => Isocitrate. Isocitrate + NADP+ <=> 2-Oxoglutarate + CO2 + NADPH + H+ (R00267, EC 1.1.1.42). Catalysed by isocitrate dehydrogenase: Theam_1023.
10. Isocitrate => cis-Aconitate. Reaction R01900. No gene is listed for this step.
11. cis-Aconitate => Citrate. Reaction R01325. No gene is listed for this step.
12. Citrate => (3S)-Citryl-CoA. Reaction R01322. No gene is listed for this step.
13. (3S)-Citryl-CoA => Oxaloacetate + Acetyl-CoA. Reaction R00354. No gene is listed for this step.
Alternative to steps 12-13: Citrate => Acetyl-CoA. ATP + Citrate + CoA <=> ADP + Orthophosphate + Acetyl-CoA + Oxaloacetate (R00352, EC 2.3.3.8). Catalysed by ATP-citrate lyase alpha-subunit: Theam_1021; ATP-citrate lyase beta-subunit: Theam_1022.

## Further reactions
Acetyl-CoA => Malonyl-CoA. ATP + Acetyl-CoA + HCO3- <=> ADP + Orthophosphate + Malonyl-CoA (R00742, EC 6.4.1.2). Catalysed by acetyl-CoA carboxylase, biotin carboxylase subunit: Theam_0222; acetyl-CoA carboxylase carboxyl transferase subunit alpha: Theam_1503; acetyl-CoA carboxylase carboxyl transferase subunit beta: Theam_0308; acetyl-CoA carboxylase biotin carboxyl carrier protein: Theam_0221.
CO2 => CO. CO + H2O + 2 Oxidized ferredoxin <=> CO2 + 2 Reduced ferredoxin + 2 H+ (R07157, EC 1.2.7.4). Catalysed by anaerobic carbon-monoxide dehydrogenase iron sulfur subunit: Theam_0999; anaerobic carbon-monoxide dehydrogenase catalytic subunit: Theam_1337.
10-Formyltetrahydrofolate => 5,10-Methenyltetrahydrofolate. 5,10-Methenyltetrahydrofolate + H2O <=> 10-Formyltetrahydrofolate + H+ (R01655, EC 3.5.4.9). Catalysed by methylenetetrahydrofolate dehydrogenase (NADP+) / methenyltetrahydrofolate cyclohydrolase: Theam_1261.
5,10-Methenyltetrahydrofolate => 5,10-Methylenetetrahydrofolate. 5,10-Methylenetetrahydrofolate + NADP+ <=> 5,10-Methenyltetrahydrofolate + NADPH (R01220, EC 1.5.1.5). Catalysed by methylenetetrahydrofolate dehydrogenase (NADP+) / methenyltetrahydrofolate cyclohydrolase: Theam_1261.
5,10-Methylenetetrahydrofolate => 5-Methyltetrahydrofolate. 5-Methyltetrahydrofolate + NAD+ <=> 5,10-Methylenetetrahydrofolate + NADH + H+ (R07168, EC 1.5.1.54). Catalysed by methylenetetrahydrofolate reductase (NADH): Theam_0919.
Acetate => Acetyl-CoA. ATP + Acetate + CoA <=> AMP + Diphosphate + Acetyl-CoA (R00235, EC 6.2.1.1). Catalysed by acetyl-CoA synthetase: Theam_0548.

## Compounds on the reference map, across all species
CO2; Pyruvate; Acetyl-CoA; 2-Oxoglutarate; Acetate; Oxaloacetate; Succinate; Glyoxylate; Formate; Phosphoenolpyruvate; Malonyl-CoA; Succinyl-CoA; Propanoyl-CoA; Tetrahydrofolate; Fumarate; 5,10-Methylenetetrahydrofolate; (S)-Malate; Citrate; 3-Oxopropanoate; Acetyl phosphate; Succinate semialdehyde; 10-Formyltetrahydrofolate; CO; HCO3-; Isocitrate; Acetoacetyl-CoA; cis-Aconitate; 5-Methyltetrahydrofolate; 5,10-Methenyltetrahydrofolate; (3S)-Citryl-CoA; (S)-Methylmalonyl-CoA; Crotonoyl-CoA; Propenoyl-CoA; 4-Hydroxybutanoic acid; (3S)-Citramalyl-CoA; 3-Hydroxypropanoate; (S)-3-Hydroxybutanoyl-CoA; (R)-Methylmalonyl-CoA; L-Malyl-CoA; 3-Hydroxypropionyl-CoA; L-erythro-3-Methylmalyl-CoA; 2-Methylfumaryl-CoA; 4-Hydroxybutyryl-CoA; 3-Methylfumaryl-CoA

## Modules complete in this genome
Reductive citrate cycle (Arnon-Buchanan cycle) (M00173)

## Related pathways
Carbon fixation by Calvin cycle
